Pathway: Phenylalanine metabolism - Hyphomonadaceae bacterium UKL13-1
KEGG pathway hbc00360
Organism: Hyphomonadaceae bacterium UKL13-1 (Prokaryotes > Bacteria > Alphaproteobacteria > unclassified Hyphomonadaceae)
The steps and any description are KEGG's general ones. This genome's genes are matched to them by orthology.
Class: Metabolism > Amino acid metabolism

[Phenylacetate degradation, phenylaxetate => acetyl-CoA/succinyl-CoA (module M00878, partly present)]
(1) Phenylacetic acid => Phenylacetyl-CoA. ATP + Phenylacetic acid + CoA <=> AMP + Diphosphate + Phenylacetyl-CoA (R02539, EC 6.2.1.30). Catalysed by phenylacetate-CoA ligase: AEM38_16035.
(2) Phenylacetyl-CoA => 2-(1,2-Epoxy-1,2-dihydrophenyl)acetyl-CoA. Reaction R09838. No gene is listed for this step.
(3) 2-(1,2-Epoxy-1,2-dihydrophenyl)acetyl-CoA <=> 2-Oxepin-2(3H)-ylideneacetyl-CoA (R09837, EC 5.3.3.18). Catalysed by 2-(1,2-epoxy-1,2-dihydrophenyl)acetyl-CoA isomerase: AEM38_08345.
(4) 2-Oxepin-2(3H)-ylideneacetyl-CoA => 3-Oxo-5,6-dehydrosuberyl-CoA semialdehyde. Reaction R09836. No gene is listed for this step.
(5) 3-Oxo-5,6-dehydrosuberyl-CoA semialdehyde => 3-Oxo-5,6-dehydrosuberyl-CoA. Reaction R09820. No gene is listed for this step.
(6) 3-Oxo-5,6-dehydrosuberyl-CoA => 5-Carboxy-2-pentenoyl-CoA. 3-Oxo-5,6-dehydrosuberyl-CoA + CoA <=> 5-Carboxy-2-pentenoyl-CoA + Acetyl-CoA (R09839, EC 2.3.1.223). Catalysed by 2-(1,2-epoxy-1,2-dihydrophenyl)acetyl-CoA isomerase: AEM38_08345.
(7) 5-Carboxy-2-pentenoyl-CoA => (3S)-3-Hydroxyadipyl-CoA. 5-Carboxy-2-pentenoyl-CoA + H2O <=> (3S)-3-Hydroxyadipyl-CoA (R06942, EC 4.2.1.17). Catalysed by enoyl-CoA hydratase: AEM38_10715.
(8) (3S)-3-Hydroxyadipyl-CoA => 3-Oxoadipyl-CoA. (3S)-3-Hydroxyadipyl-CoA + NAD+ <=> 3-Oxoadipyl-CoA + NADH + H+ (R06941, EC 1.1.1.157). Catalysed by 3-hydroxybutyryl-CoA dehydrogenase: AEM38_13585.
(9) 3-Oxoadipyl-CoA => Succinyl-CoA. Reaction R00829. No gene is listed for this step.

[Further reactions]
* trans-Cinnamate => cis-3-(3-Carboxyethenyl)-3,5-cyclohexadiene-1,2-diol. trans-Cinnamate + Oxygen + NADH + H+ <=> cis-3-(3-Carboxyethenyl)-3,5-cyclohexadiene-1,2-diol + NAD+ (R06783, EC 1.14.12.19). Catalysed by 3-phenylpropionate/trans-cinnamate dioxygenase ferredoxin reductase component: AEM38_00295.
* 2-Hydroxy-2,4-pentadienoate => 4-Hydroxy-2-oxopentanoate. 2-Hydroxy-2,4-pentadienoate + H2O <=> 4-Hydroxy-2-oxopentanoate (R02601, EC 4.2.1.80). Catalysed by 2-keto-4-pentenoate hydratase: AEM38_01625.
* Phenylpropanoate => cis-3-(Carboxy-ethyl)-3,5-cyclo-hexadiene-1,2-diol. Phenylpropanoate + Oxygen + NADH + H+ <=> cis-3-(Carboxy-ethyl)-3,5-cyclo-hexadiene-1,2-diol + NAD+ (R06782, EC 1.14.12.19). Catalysed by 3-phenylpropionate/trans-cinnamate dioxygenase ferredoxin reductase component: AEM38_00295.
* Phenylpyruvate <=> L-Phenylalanine. L-Phenylalanine + 2-Oxoglutarate <=> Phenylpyruvate + L-Glutamate (R00694, EC 2.6.1.1). Catalysed by aspartate aminotransferase: AEM38_11440.
* Phenylpyruvate => 2-Hydroxyphenylacetate. Phenylpyruvate + Oxygen <=> 2-Hydroxyphenylacetate + CO2 (R01372, EC 1.13.11.27). Catalysed by 4-hydroxyphenylpyruvate dioxygenase: AEM38_12080.
* Phenylacetaldehyde <=> Phenylacetic acid. Phenylacetaldehyde + NAD+ + H2O <=> Phenylacetic acid + NADH + H+ (R02536, EC 1.2.1.39). Catalysed by phenylacetaldehyde dehydrogenase: AEM38_03180.
* D-Phenylalanine <=> Phenylpyruvate. D-Phenylalanine + 2-Oxoglutarate <=> Phenylpyruvate + D-Glutamate (R01582, EC 2.6.1.21). Catalysed by D-alanine transaminase: AEM38_07065.
* L-Phenylalanine => 2-Phenylacetamide. L-Phenylalanine + Oxygen <=> 2-Phenylacetamide + CO2 (R00698, EC 1.11.1.21). Catalysed by catalase-peroxidase: AEM38_12035.
* L-Phenylalanine => L-Tyrosine. Tetrahydrobiopterin + L-Phenylalanine + Oxygen <=> Dihydrobiopterin + L-Tyrosine + H2O (R01795, EC 1.14.16.1). Catalysed by phenylalanine-4-hydroxylase: AEM38_06680.
* Phenylethyl alcohol <=> Phenylacetaldehyde. Phenylethyl alcohol + NAD+ <=> Phenylacetaldehyde + NADH + H+ (R02611, EC 1.1.1.90). Catalysed by aryl-alcohol dehydrogenase: AEM38_03230.
